7-cyano-7-deazaguanine biosynthesis in Streptomyces fungicidicus

Class: Purine metabolism. Proteins placed by automatic annotation (unreviewed entries).

Member: 6-carboxytetrahydropterin synthase (EC 4.1.2.50). Genes: CNQ36_30485 (A0A494V8K7)
  7,8-dihydroneopterin 3'-triphosphate + H2O = 6-carboxy-5,6,7,8-tetrahydropterin + triphosphate + acetaldehyde + 2 H(+) [RHEA:27966]
